# Protein homeostasis > autophagy > phagophore expansion > membrane shuttling

Organism: Miscanthus sinensis
Source: MapMan bin assignment (PLAZA 5.0)

Protein homeostasis > autophagy > phagophore expansion > membrane shuttling > ATG9-2-18 membrane-recruiting complex (19):
Misin04G389300 MisinT203900 Misin02G164700 Misin02G393700 Misin16G071700 Misin05G053200 Misin17G136800 Misin08G322300 Misin06G367500 Misin16G136100 Misin18G119600 Misin07G521900 Misin06G041600 Misin06G292600 MisinT358000 Misin03G351600 Misin07G337100 Misin19G118200 Misin05G297200

Protein homeostasis > autophagy > phagophore expansion > membrane shuttling > ATG9-transport factor (ATG27) (2):
- Misin01G385600
- Misin02G377700

Identifier: 19.3.3.5
Parent bin: Protein homeostasis > autophagy > phagophore expansion
Child terms with annotated genes: Protein homeostasis > autophagy > phagophore expansion > membrane shuttling > ATG9-2-18 membrane-recruiting complex (19); Protein homeostasis > autophagy > phagophore expansion > membrane shuttling > ATG9-transport factor (ATG27) (2)
